Organism: Pengzhenrongella sicca LRZ-2, genome GCF_017569225.1 (Actinomycetota); 5 of 8 orthologous groups of one pathway present.

- PlsC, 1-acyl-sn-glycerol-3-phosphate acyltransferase (COG0204; EC 2.3.1.51): J4E96_RS09675 (WP_227425529.1, 228 aa), J4E96_RS13390 (WP_227422593.1, 265 aa), J4E96_RS15140 (WP_227422904.1, 251 aa), J4E96_RS19940 (WP_227423760.1, 195 aa)
  a 1-acyl-sn-glycero-3-phosphate + an acyl-CoA = a 1,2-diacyl-sn-glycero-3-phosphate + CoA
- CdsA, CDP-diglyceride synthetase (COG0575; EC 2.7.7.41): J4E96_RS06225 (WP_227424904.1, 283 aa)
  a 1,2-diacyl-sn-glycero-3-phosphate + CTP + H(+) = a CDP-1,2-diacyl-sn-glycerol + diphosphate
- Cls, Phosphatidylserine/phosphatidylglycerophosphate/cardiolipin synthase (COG1502; EC 2.7.8.8): J4E96_RS11185 (WP_227422188.1, 553 aa)
  a CDP-1,2-diacyl-sn-glycerol + L-serine = a 1,2-diacyl-sn-glycero-3-phospho-L-serine + CMP + H(+)
- Psd, Phosphatidylserine decarboxylase (COG0688; EC 4.1.1.65): J4E96_RS14220 (WP_227422741.1, 299 aa)
  a 1,2-diacyl-sn-glycero-3-phospho-L-serine + H(+) = a 1,2-diacyl-sn-glycero-3-phosphoethanolamine + CO2
- PgsA, Phosphatidylglycerophosphate synthase (COG0558; EC 2.7.8.5): J4E96_RS06485 (WP_227424953.1, 193 aa), J4E96_RS10565 (WP_227422073.1, 194 aa), J4E96_RS11670 (WP_227422279.1, 202 aa)
  a CDP-1,2-diacyl-sn-glycerol + sn-glycerol 3-phosphate = a 1,2-diacyl-sn-glycero-3-phospho-(1'-sn-glycero-3'-phosphate) + CMP + H(+)
Not found in this genome: PlsB (COG2937), PgpA (COG1267), PgpB (COG0671)

Pathway or system: Phospholipid biosynthesis.
